Gut microbiome atlas model msp_0931, a genome-scale metabolic model of unclassified Clostridiales 5 (metagenomic species pangenome msp_0931): subsystems with one or two reactions
The model file names no subsystems; reactions are grouped by the subsystem or pathway that their identifiers have in BiGG, VMH, KEGG or MetaCyc, so a group may be only a fragment of its pathway.

(aminomethyl)phosphonate degradation
1. Pyrophosphate phosphohydrolase (rxn00001), EC 3.6.1.1
   H2O + PPi => 2 Phosphate + 2 H+  (cytosol)

pyruvate fermentation to acetate and lactate I
1. pyruvate:NAD+ 2-oxidoreductase (CoA-acetylating) (rxn00154), EC 1.2.4.1, 1.8.1.4, 2.3.1.12, 1.2.1.51
   NAD + CoA + Pyruvate => NADH + CO2 + Acetyl-CoA  (cytosol)

Pentose and glucuronate interconversions
1. 2,5-dioxopentanoate:NADP+ 5-oxidoreductase (rxn00196), EC 1.2.1.26
   H2O + NADP + 2,5-Dioxopentanoate => NADPH + 2-Oxoglutarate + 2 H+  (cytosol)

superoxide radicals degradation
1. Superoxide:superoxide oxidoreductase (rxn00206), EC 1.15.1.1
   2 O2- => O2 + H2O2  (cytosol)

Lysine degradation
1. L-Lysine carboxy-lyase (rxn00322), EC 4.1.1.18
   L-Lysine + H+ => CO2 + Cadaverine  (cytosol)
2. 4-Trimethylammoniobutanal:NAD+ 1-oxidoreductase (rxn02350), EC 1.2.1.3, 1.2.1.47
   H2O + NAD + 4-Trimethylammoniobutanal => NADH + 2 H+ + gamma-butyrobetaine  (cytosol)

S-methyl-5-thio-alpha-D-ribose 1-phosphate degradation II
1. O-Acetyl-L-homoserine acetate-lyase (adding methanethiol) (rxn00453), EC 2.5.1.49, 4.2.99.10
   MTTL + O-Acetyl-L-homoserine => Acetate + L-Methionine + H+  (cytosol)

beta-Alanine metabolism
1. beta-Aminopropion aldehyde:NAD+ oxidoreductase (rxn00653), EC 1.2.1.3
   H2O + NAD + 3-Aminopropanal => NADH + 2 H+ + beta-Alanine  (cytosol)
2. Propanoyl-CoA:(acceptor) 2,3-oxidoreductase (rxn00673), EC 1.3.99.3
   Acrylyl-CoA + FADH2 => FAD + Propionyl-CoA  (cytosol)

Carbon fixation in photosynthetic organisms
1. D-Fructose 6-phosphate:D-glyceraldehyde-3-phosphate glycolaldehyde (rxn00785), EC 2.2.1.1
   D-fructose-6-phosphate + Glyceraldehyde3-phosphate <=> D-Xylulose5-phosphate + D-Erythrose4-phosphate  (cytosol)
2. Sedoheptulose 1,7-bisphosphate D-glyceraldehyde-3-phosphate-lyase (rxn01334), EC 4.1.2.13
   Sedoheptulose 1,7-bisphosphate <=> Glycerone-phosphate + D-Erythrose4-phosphate  (cytosol)

Fatty acid elongation
1. Acetyl-CoA:acetyl-CoA C-acetyltransferase (rxn00874), EC 2.3.1.9, 2.3.1.16
   CoA + 3-Oxohexanoyl-CoA => Acetyl-CoA + Butyryl-CoA  (cytosol)

Inositol phosphate metabolism
1. myo-Inositol 1-phosphate phosphahydrolase (rxn00881), EC 3.1.3.25
   H2O + Inositol 1-phosphate => Phosphate + H+ + L-Inositol  (cytosol)
2. myo-Inositol 4-phosphate phosphahydrolase (rxn00882), EC 3.1.3.25
   H2O + Inositol 4-phosphate => Phosphate + H+ + L-Inositol  (cytosol)

Toluene degradation
1. 4-hydroxybenzaldehyde:NAD+ oxidoreductase (rxn00957), EC 1.2.1.28, 1.2.1.64, 1.2.1.67
   H2O + NAD + p-Hydroxybenzaldehyde => NADH + 2 H+ + 4-Hydroxybenzoate  (cytosol)

superpathway of chorismate metabolism
1. ATP:2,3-dihydroxybenzoate adenylyltransferase (rxn01093), EC 2.7.7.58, 6.3.2.-
   ATP + H+ + 2,3-Dihydroxybenzoate <=> PPi + (2,3-Dihydroxybenzoyl)adenylate  (cytosol)

sedoheptulose bisphosphate bypass
1. ATP:Sedoheptulose 7-phosphate 1-phosphotransferase (rxn01343), EC 2.7.1.11
   ATP + Sedoheptulose7-phosphate => ADP + Sedoheptulose 1,7-bisphosphate  (cytosol)

Retinol metabolism
1. Retinol:NAD+ oxidoreductase (rxn01530), EC 1.1.1.105, 1.1.1.1
   NADH + H+ + Retinal => NAD + Retinol  (cytosol)

L-lysine biosynthesis I
1. L-Aspartate-4-semialdehyde hydro-lyase (adding pyruvate and (rxn01644), EC 4.2.1.52
   Pyruvate + L-Aspartate4-semialdehyde => 2 H2O + H+ + Dihydrodipicolinate  (cytosol)

C5-Branched dibasic acid metabolism
1. Succinyl-CoA:citramalate CoA-transferase (rxn01734), EC 2.8.3.7
   Succinyl-CoA + Itaconate <=> Succinate + Itaconyl-CoA  (cytosol)

Tyrosine metabolism
1. 4-Hydroxyphenylacetate:CoA ligase (AMP-forming) (rxn01946), EC 6.2.1.30, 6.2.1.-
   ATP + CoA + H+ + 4-Hydroxyphenylacetate => PPi + AMP + 4-Hydroxyphenylacetyl-CoA  (cytosol)
2. 3,4-Dihydroxyphenylethyleneglycol:NAD+ oxidoreductase (rxn03333), EC 1.1.1.1
   NADH + H+ + 3,4-Dihydroxymandelaldehyde => NAD + 3,4-Dihydroxyphenylethyleneglycol  (cytosol)

Ascorbate and aldarate metabolism
1. D-Glucuronolactone:NAD+ oxidoreductase (rxn02122), EC 1.2.1.3
   2 H2O + NAD + Glucurone => NADH + 3 H+ + D-Glucarate  (cytosol)
2. rxn07489, EC 3.1.3.-
   H2O + L-Galactose 1-phosphate => Phosphate + H+ + L-Galactose  (cytosol)

methylglyoxal degradation VI
1. (R)-Propane-1,2-diol:NAD+ oxidoreductase (rxn02209), EC 1.1.1.77
   NADH + H+ + D-Lactaldehyde => NAD + (R)-1,2-Propanediol  (cytosol)

superpathway of seleno-compound metabolism
1. O3-Acetyl-L-serine acetate-lyase (adding hydrogen sulfide) (rxn02571), EC 2.5.1.47
   O-Acetyl-L-serine + Selenide <=> Acetate + H+ + Selenocysteine  (cytosol)

D-Arginine and D-ornithine metabolism
1. D-threo-2,4-diaminopentanoate:NADP+ oxidoreductase(phosphorylating) (rxn02931), EC 1.2.1.12, 1.4.1.12
   H2O + NADP + 2,4-Diaminopentanoate <=> NADPH + NH3 + H+ + 2-Amino-4-oxopentanoate  (cytosol)

enterobacterial common antigen biosynthesis
1. dTDP-4-amino-4,6-dideoxy-D-galactose:2-oxoglutarate aminotransferase (rxn03066), EC 2.6.1.59, 2.6.1.33
   2-Oxoglutarate + dTDP-4-amino-4,6-dideoxy-D-galactose => L-Glutamate + dTDP-4-oxo-6-deoxy-D-glucose  (cytosol)
2. UDP-N-acetylglucosamine:undecaprenylphosphate N-acetylglucosamine -1-phosphate transferase (rxn08040), EC 2.7.8.33
   UDP-N-acetylglucosamine + Undecaprenylphosphate <=> UMP + Undecaprenyl diphospho N-acetyl-glucosamine  (cytosol)

Selenocompound metabolism
1. Selenocystathionine L-homocysteine-lyase (deaminating) (rxn03379), EC 4.4.1.8
   H2O + Selenocystathionine => NH3 + Pyruvate + Selenohomocysteine  (cytosol)

Chlorocyclohexane and chlorobenzene degradation
1. Chloroacetic acid halidohydrolase (rxn03599), EC 3.8.1.2, 3.8.1.3
   H2O + Chloroacetic acid <=> H+ + Cl- + Glycolate  (cytosol)

Styrene degradation
1. AMID5 (rxn03839), EC 3.5.1.4
   H2O + Acrylamide => NH3 + Acrylate  (cytosol)

acetyl-CoA fermentation to butanoate II
1. (S)-3-Hydroxybutanoyl-CoA:NADP+ oxidoreductase (rxn03861), EC 1.1.1.157
   NADPH + H+ + Acetoacetyl-CoA => NADP + 3-Hydroxybutanoyl-CoA  (cytosol)

Aminobenzoate degradation
1. Acylamide aminohydrolase (rxn03869), EC 3.5.1.4
   H2O + Benzamide => NH3 + Benzoate  (cytosol)

Butirosin and neomycin biosynthesis
1. FMNH2:NAD+ oxidoreductase (rxn03974), EC 1.5.1.29
   NADH + FMN + H+ => NAD + FMNH2  (cytosol)
2. FMNH2:NADP+ oxidoreductase (rxn03975), EC 1.5.1.29
   NADPH + FMN + H+ => NADP + FMNH2  (cytosol)

Limonene and pinene degradation
1. Aldehyde:NAD+ oxidoreductase (rxn04234), EC 1.2.1.3
   H2O + NAD + Perillaldehyde => NADH + 2 H+ + Perillic acid  (cytosol)

Biosynthesis of ansamycins
1. sedoheptulose-7-phosphate:D-glyceraldehyde-3-phosphate (rxn04443), EC 2.2.1.1
   ribose-5-phosphate + Aminofructose 6-phosphate => Sedoheptulose7-phosphate + Iminoerythrose 4-phosphate  (cytosol)

Naphthalene degradation
1. alcohol:NAD+ oxidoreductase (rxn04726), EC 1.1.1.1
   NADH + H+ + 1-Naphthaldehyde => NAD + 1-Naphthalenemethanol  (cytosol)
2. alcohol:NAD+ oxidoreductase (rxn04736), EC 1.1.1.1
   NADH + H+ + 2-Naphthaldehyde => NAD + (2-Naphthyl)methanol  (cytosol)

oxalate degradation II
1. formyl-CoA:oxalate CoA-transferase (rxn05044), EC 2.8.3.16
   Oxalate + Formyl-CoA <=> Formate + Oxalyl-CoA  (cytosol)

superpathway of L-arginine and L-ornithine degradation
1. rxn05118, EC 2.6.1.82
   4-Aminobutanal => H2O + 1-Pyrroline  (cytosol)

long-chain fatty acid activation
1. fatty-acid--CoA ligase (tetradecanoate) (rxn05736), EC 6.2.1.3
   ATP + CoA + H+ + Myristic acid => PPi + AMP + Myristoyl-CoA  (cytosol)

Ether lipid metabolism
1. Acetyl-CoA:1-alkyl-sn-glycero-3-phosphate 2-O-acetyltransferase (rxn06664), EC 2.3.1.51
   Acyl-CoA + 1-Alkyl-sn-glycero-3-phosphate => CoA + 2-Acyl-1-alkyl-sn-glycero-3-phosphate  (cytosol)

Glycosphingolipid biosynthesis - ganglio series
1. N-Acetyl-D-galactosaminyl-(N-acetylneuraminyl)-D-galactosyl-D- (rxn06737), EC 3.2.1.52
   H2O + GM2 => N-Acetyl-D-chondrosamine + GM3  (cytosol)

UREA CYCLE
1. rxn07456, EC 6.3.5.5
   2 ATP + NH3 + H2CO3 => 2 ADP + Phosphate + H+ + Carbamoylphosphate  (cytosol)

vancomycin resistance I
1. D-Ala-D-Ala dipeptidase (rxn07466), EC 3.4.13.22, 3.4.17.14
   H2O + Ala-Ala <=> 2 D-Alanine  (cytosol)

Biosynthesis of unsaturated fatty acids
1. rxn07573, EC 1.1.1.-
   NADPH + H+ + 3-Oxostearoyl-CoA => NADP + 3-Hydroxystearoyl-CoA  (cytosol)

Tropane, piperidine and pyridine alkaloid biosynthesis
1. (E)-cinnamoyl-CoA:(R)-phenyllactate CoA-transferase (rxn07603), EC 2.8.3.17
   PLCT + (E)-Cinnamoyl-CoA <=> (E)-Cinnamate + (R)-Phenyllactyl-CoA  (cytosol)

superpathway of cytosolic glycolysis (plants), pyruvate dehydrogenase and TCA cycle
1. 2-Oxogluterate dehydrogenase (rxn08094), EC 1.2.4.2, 1.8.1.4, 2.3.1.61
   NAD + CoA + 2-Oxoglutarate => NADH + CO2 + Succinyl-CoA  (cytosol)

superpathway of fatty acid biosynthesis II (plant)
1. fatty-acyl-ACP hydrolase (rxn08436), EC 3.1.2.14
   H2O + Palmitoyl-ACP => H+ + Palmitate + ACP  (cytosol)

superpathway of branched chain amino acid biosynthesis
1. ketol-acid reductoisomerase (2-Acetolactate) (rxn08764), EC 1.1.1.86
   NADPH + H+ + 2-Aceto-2-hydroxybutanoate => NADP + 2,3-Dihydroxy-3-methylvalerate  (cytosol)

spermine and spermidine degradation I
1. Spermidine acetyltransferase (rxn09264), EC 2.3.1.57
   Acetyl-CoA + Spermidine => CoA + H+ + N1-Acetylspermidine  (cytosol)

superpathway of phospholipid biosynthesis I (bacteria)
1. stearoyl-glycerol-3-phosphate O-acyltransferase (rxn10204), EC 2.3.1.15
   Glycerol-3-phosphate + strcoa => CoA + 1-octadecanoyl-sn-glycerol 3-phosphate  (cytosol)

Phosphonate and phosphinate metabolism
1. acetyl-CoA:demethylphosphinothricin N-acetyltransferase (rxn14043), EC 2.3.1.-, 2.3.1.183
   Acetyl-CoA + Demethylphosphinothricin <=> CoA + N-Adpt  (cytosol)

sulfide oxidation III (persulfide dioxygenase)
1. S-sulfanylglutathione:oxygen oxidoreductase (rxn14050), EC 1.13.11.18
   H2O + O2 + S-Sulfanylglutathione => GSH + Sulfite  (cytosol)

ATP biosynthesis
1. ATP synthase (four protons for one ATP) (periplasm) (rxn08173), EC 3.6.3.14, 7.1.2.2
   ADP [cytosol] + Phosphate [cytosol] + 4 H+ [extracellularC] => H2O [cytosol] + ATP [cytosol] + 3 H+ [cytosol]

L-leucine degradation I
1. 4-Methyl-2-oxopentanoate:NAD+ oxidoreductase (rxn01207_1), EC 1.2.1.25
   ADP + Phosphate + Isovaleryl-CoA => ATP + CoA + Isovaleric acid  (cytosol)